Cholesterol metabolism in Nyctibius bracteatus

Class: Steroid metabolism. Proteins placed by automatic annotation (unreviewed entries).

Member: glucosylceramidase (EC 3.2.1.45); galactosylceramidase (EC 3.2.1.46). Genes: Gba_1 (NYCBRA_R00530, A0A7K8TI01)
  a beta-D-glucosyl-(1<->1')-N-acylsphing-4-enine + H2O = an N-acylsphing-4-enine + D-glucose [RHEA:13269]
  a beta-D-glucosyl-(1<->1')-N-acylsphing-4-enine + cholesterol = cholesteryl 3-beta-D-glucoside + an N-acylsphing-4-enine [RHEA:58264]
  1-(beta-D-galactosyl)-N-dodecanoylsphing-4-enine + cholesterol = cholesteryl 3-beta-D-galactoside + N-dodecanoylsphing-4-enine [RHEA:70255]
  a beta-D-galactosyl-(1<->1')-N-acylsphing-4-enine + cholesterol = cholesteryl 3-beta-D-galactoside + an N-acylsphing-4-enine [RHEA:70235]
  cholesteryl 3-beta-D-glucoside + H2O = cholesterol + D-glucose [RHEA:11956]
  a beta-D-galactosyl-(1<->1')-N-acylsphing-4-enine + H2O = D-galactose + an N-acylsphing-4-enine [RHEA:14297]
  beta-D-glucosyl-N-(9Z-octadecenoyl)-sphing-4E-enine + cholesterol = N-(9Z-octadecenoyl)-sphing-4-enine + cholesteryl 3-beta-D-glucoside [RHEA:58324]
  beta-D-glucosyl-N-dodecanoylsphing-4-enine + cholesterol = N-dodecanoylsphing-4-enine + cholesteryl 3-beta-D-glucoside [RHEA:70307]
  beta-D-glucosyl-(1<->1)-N-octadecanoylsphing-4-enine + cholesterol = cholesteryl 3-beta-D-glucoside + N-octadecanoylsphing-4-enine [RHEA:70311]
  beta-D-glucosyl-N-octanoylsphing-4E-enine + cholesterol = N-octanoylsphing-4-enine + cholesteryl 3-beta-D-glucoside [RHEA:70303]
  beta-D-glucosyl-(1<->1')-N-(15Z-tetracosenoyl)-sphing-4-enine + cholesterol = N-(15Z-tetracosenoyl)-sphing-4-enine + cholesteryl 3-beta-D-glucoside [RHEA:70315]
  a beta-D-xylosyl-(1<->1')-N-acylsphing-4-enine + cholesterol = cholesteryl 3-beta-D-xyloside + an N-acylsphing-4-enine [RHEA:70239]
  beta-D-xylosyl-(1<->1')-N-(9Z-octadecenoyl)-sphing-4-enine + cholesterol = cholesteryl 3-beta-D-xyloside + N-(9Z-octadecenoyl)-sphing-4-enine [RHEA:70251]
Member: galactosylceramidase (EC 3.2.1.46); glucosylceramidase (EC 3.2.1.45). Genes: Gba_2 (NYCBRA_R00531, A0A7K8TGH2)
  a beta-D-galactosyl-(1<->1')-N-acylsphing-4-enine + H2O = D-galactose + an N-acylsphing-4-enine [RHEA:14297]
  1-(beta-D-galactosyl)-N-dodecanoylsphing-4-enine + cholesterol = cholesteryl 3-beta-D-galactoside + N-dodecanoylsphing-4-enine [RHEA:70255]
  a beta-D-galactosyl-(1<->1')-N-acylsphing-4-enine + cholesterol = cholesteryl 3-beta-D-galactoside + an N-acylsphing-4-enine [RHEA:70235]
  beta-D-glucosyl-N-(9Z-octadecenoyl)-sphing-4E-enine + cholesterol = N-(9Z-octadecenoyl)-sphing-4-enine + cholesteryl 3-beta-D-glucoside [RHEA:58324]
  a beta-D-glucosyl-(1<->1')-N-acylsphing-4-enine + H2O = an N-acylsphing-4-enine + D-glucose [RHEA:13269]
  a beta-D-glucosyl-(1<->1')-N-acylsphing-4-enine + cholesterol = cholesteryl 3-beta-D-glucoside + an N-acylsphing-4-enine [RHEA:58264]
  cholesteryl 3-beta-D-glucoside + H2O = cholesterol + D-glucose [RHEA:11956]
  a beta-D-xylosyl-(1<->1')-N-acylsphing-4-enine + cholesterol = cholesteryl 3-beta-D-xyloside + an N-acylsphing-4-enine [RHEA:70239]
  beta-D-glucosyl-N-dodecanoylsphing-4-enine + cholesterol = N-dodecanoylsphing-4-enine + cholesteryl 3-beta-D-glucoside [RHEA:70307]
  beta-D-glucosyl-N-octanoylsphing-4E-enine + cholesterol = N-octanoylsphing-4-enine + cholesteryl 3-beta-D-glucoside [RHEA:70303]
  beta-D-glucosyl-(1<->1')-N-(15Z-tetracosenoyl)-sphing-4-enine + cholesterol = N-(15Z-tetracosenoyl)-sphing-4-enine + cholesteryl 3-beta-D-glucoside [RHEA:70315]
  beta-D-glucosyl-(1<->1)-N-octadecanoylsphing-4-enine + cholesterol = cholesteryl 3-beta-D-glucoside + N-octadecanoylsphing-4-enine [RHEA:70311]
  beta-D-xylosyl-(1<->1')-N-(9Z-octadecenoyl)-sphing-4-enine + cholesterol = cholesteryl 3-beta-D-xyloside + N-(9Z-octadecenoyl)-sphing-4-enine [RHEA:70251]
Member: adrenodoxin-NADP(+) reductase (EC 1.18.1.6). Genes: Fdxr (NYCBRA_R03067, A0A7K8SJC1)
  2 reduced [adrenodoxin] + NADP(+) + H(+) = 2 oxidized [adrenodoxin] + NADPH [RHEA:42312]
Member: glucosylceramidase (EC 3.2.1.45); galactosylceramidase (EC 3.2.1.46). Genes: Gba_3 (NYCBRA_R00532, A0A7K8TJ39)
  a beta-D-glucosyl-(1<->1')-N-acylsphing-4-enine + cholesterol = cholesteryl 3-beta-D-glucoside + an N-acylsphing-4-enine [RHEA:58264]
  cholesteryl 3-beta-D-glucoside + H2O = cholesterol + D-glucose [RHEA:11956]
  a beta-D-glucosyl-(1<->1')-N-acylsphing-4-enine + H2O = an N-acylsphing-4-enine + D-glucose [RHEA:13269]
  a beta-D-galactosyl-(1<->1')-N-acylsphing-4-enine + H2O = D-galactose + an N-acylsphing-4-enine [RHEA:14297]
  beta-D-glucosyl-N-(9Z-octadecenoyl)-sphing-4E-enine + cholesterol = N-(9Z-octadecenoyl)-sphing-4-enine + cholesteryl 3-beta-D-glucoside [RHEA:58324]
  a beta-D-galactosyl-(1<->1')-N-acylsphing-4-enine + cholesterol = cholesteryl 3-beta-D-galactoside + an N-acylsphing-4-enine [RHEA:70235]
  1-(beta-D-galactosyl)-N-dodecanoylsphing-4-enine + cholesterol = cholesteryl 3-beta-D-galactoside + N-dodecanoylsphing-4-enine [RHEA:70255]
  beta-D-glucosyl-N-dodecanoylsphing-4-enine + cholesterol = N-dodecanoylsphing-4-enine + cholesteryl 3-beta-D-glucoside [RHEA:70307]
  beta-D-glucosyl-N-octanoylsphing-4E-enine + cholesterol = N-octanoylsphing-4-enine + cholesteryl 3-beta-D-glucoside [RHEA:70303]
  beta-D-glucosyl-(1<->1')-N-(15Z-tetracosenoyl)-sphing-4-enine + cholesterol = N-(15Z-tetracosenoyl)-sphing-4-enine + cholesteryl 3-beta-D-glucoside [RHEA:70315]
  a beta-D-xylosyl-(1<->1')-N-acylsphing-4-enine + cholesterol = cholesteryl 3-beta-D-xyloside + an N-acylsphing-4-enine [RHEA:70239]
  beta-D-xylosyl-(1<->1')-N-(9Z-octadecenoyl)-sphing-4-enine + cholesterol = cholesteryl 3-beta-D-xyloside + N-(9Z-octadecenoyl)-sphing-4-enine [RHEA:70251]
  beta-D-glucosyl-(1<->1)-N-octadecanoylsphing-4-enine + cholesterol = cholesteryl 3-beta-D-glucoside + N-octadecanoylsphing-4-enine [RHEA:70311]
Member: glucosylceramidase (EC 3.2.1.45); galactosylceramidase (EC 3.2.1.46). Genes: Gba_0 (NYCBRA_R00528, A0A7K8THQ4)
  a beta-D-glucosyl-(1<->1')-N-acylsphing-4-enine + cholesterol = cholesteryl 3-beta-D-glucoside + an N-acylsphing-4-enine [RHEA:58264]
  a beta-D-glucosyl-(1<->1')-N-acylsphing-4-enine + H2O = an N-acylsphing-4-enine + D-glucose [RHEA:13269]
  1-(beta-D-galactosyl)-N-dodecanoylsphing-4-enine + cholesterol = cholesteryl 3-beta-D-galactoside + N-dodecanoylsphing-4-enine [RHEA:70255]
  beta-D-glucosyl-N-(9Z-octadecenoyl)-sphing-4E-enine + cholesterol = N-(9Z-octadecenoyl)-sphing-4-enine + cholesteryl 3-beta-D-glucoside [RHEA:58324]
  a beta-D-galactosyl-(1<->1')-N-acylsphing-4-enine + H2O = D-galactose + an N-acylsphing-4-enine [RHEA:14297]
  cholesteryl 3-beta-D-glucoside + H2O = cholesterol + D-glucose [RHEA:11956]
  a beta-D-galactosyl-(1<->1')-N-acylsphing-4-enine + cholesterol = cholesteryl 3-beta-D-galactoside + an N-acylsphing-4-enine [RHEA:70235]
  beta-D-glucosyl-N-octanoylsphing-4E-enine + cholesterol = N-octanoylsphing-4-enine + cholesteryl 3-beta-D-glucoside [RHEA:70303]
  beta-D-glucosyl-(1<->1')-N-(15Z-tetracosenoyl)-sphing-4-enine + cholesterol = N-(15Z-tetracosenoyl)-sphing-4-enine + cholesteryl 3-beta-D-glucoside [RHEA:70315]
  beta-D-glucosyl-N-dodecanoylsphing-4-enine + cholesterol = N-dodecanoylsphing-4-enine + cholesteryl 3-beta-D-glucoside [RHEA:70307]
  a beta-D-xylosyl-(1<->1')-N-acylsphing-4-enine + cholesterol = cholesteryl 3-beta-D-xyloside + an N-acylsphing-4-enine [RHEA:70239]
  beta-D-glucosyl-(1<->1)-N-octadecanoylsphing-4-enine + cholesterol = cholesteryl 3-beta-D-glucoside + N-octadecanoylsphing-4-enine [RHEA:70311]
  beta-D-xylosyl-(1<->1')-N-(9Z-octadecenoyl)-sphing-4-enine + cholesterol = cholesteryl 3-beta-D-xyloside + N-(9Z-octadecenoyl)-sphing-4-enine [RHEA:70251]
Other members. Genes: Star (NYCBRA_R12024, A0A7K8SR77)
